Nxnl1
Organism: Mus musculus (translated from human by orthology)
Identifier: Q8VC33
Protein name: Nucleoredoxin-like protein 1

Regulation collected from pathway and interaction resources:
- Sp3 (Transcription factor Sp3) induces transcription of Nxnl1 [ExTRI, NTNU.Curated; PMID 19843539]
- Vsx1 (Visual system homeobox 1) induces transcription of Nxnl1 [ExTRI, NTNU.Curated; PMID 19843539]
- Vsx2 (Visual system homeobox 2) induces transcription of Nxnl1 [ExTRI, NTNU.Curated; PMID 19843539]